# Cornified envelope formation - Loxodonta africana (African savanna elephant)
KEGG pathway lav04382
Organism: Loxodonta africana (African savanna elephant) (Eukaryotes > Animals > Mammals > Proboscidea)
Genes are placed on KEGG's reference pathway by orthology. The organism may not use every step.
Class: Organismal Systems > Development and regeneration

Interactions and regulation (reference wiring, genes placed by orthology)
Key: -> activation, -| inhibition, => induced expression, =| repressed expression, --- binding, -+- dissociation, ..> indirect effect, -/- lost interaction, ... state change.
Ultra-long-chain omega-hydroxy fatty acid --- the complex of KRT5 group (KRT5, KRT2, KRT1, KRT77, KRT4, KRT80, KRT7, KRT84, KRT71, KRT74, KRT72, KRT3, KRT79, KRT78, KRT8, 100655416 [KRT2], 100655701 [KRT2], 100655979 [KRT2], 100656268 [KRT2], 100656838 [KRT2], 100657118 [KRT2], 100657695 [KRT2], 100657984 [KRT2], 100659969 [KRT2], 100665280 [KRT2], 100665563 [KRT2], 100666133 [KRT2], 100666701 [KRT2]) + DSG1 group (DSG1, DSG2, DSG3, DSG4)

Genes
SPTLC2 (100657055): serine palmitoyltransferase [K00654; EC 2.3.1.50]
SPTLC1 (100657962): serine palmitoyltransferase [K00654; EC 2.3.1.50]
SPTLC3 (100676611): serine palmitoyltransferase [K00654; EC 2.3.1.50]
UGCG (100661988): ceramide glucosyltransferase [K00720; EC 2.4.1.80]
GBA1 (100658130): glucosylceramidase [K01201; EC 3.2.1.45]
FURIN (100670249): furin [K01349; EC 3.4.21.75]
CAPN1 (100658150): calpain-1 catalytic subunit isoform X1 [K01367; EC 3.4.22.52]
BLMH (100659455): bleomycin hydrolase [K01372; EC 3.4.22.40]
PADI1 (100676053): protein-arginine deiminase [K01481; EC 3.5.3.15]
PADI2 (100676336): protein-arginine deiminase [K01481; EC 3.5.3.15]
PADI6 (100676338): protein-arginine deiminase [K01481; EC 3.5.3.15]
PADI3 (100676622): protein-arginine deiminase [K01481; EC 3.5.3.15]
HAL (100662915): histidine ammonia-lyase [K01745; EC 4.3.1.3]
PPP2R1A (100654486): serine/threonine-protein phosphatase 2A 65 kDa regulatory subunit A alpha isoform [K03456]
PPP2R1B (100663532): serine/threonine-protein phosphatase 2A 65 kDa regulatory subunit A beta isoform isoform X1 [K03456]
PPP2R2B (100666413): LOW QUALITY PROTEIN: serine/threonine-protein phosphatase 2A 55 kDa regulatory subunit B beta isoform [K04354]
PPP2R2D (100666680): serine/threonine-protein phosphatase 2A 55 kDa regulatory subunit B delta isoform isoform X2 [K04354]
PPP2R2A (100668825): serine/threonine-protein phosphatase 2A 55 kDa regulatory subunit B alpha isoform isoform X2 [K04354]
PPP2CA (100664132): serine/threonine-protein phosphatase 2A catalytic subunit alpha isoform [K04382; EC 3.1.3.16]
PPP2CB (100676230): serine/threonine-protein phosphatase 2A catalytic subunit beta isoform [K04382; EC 3.1.3.16]
CASP14 (100673099): caspase 14 [K04401; EC 3.4.22.-]
KDSR (100660753): 3-dehydrosphinganine reductase [K04708; EC 1.1.1.102]
TGM1 (100674384): transglutaminase 1 [K05619; EC 2.3.2.13]
TGM3 (100676143): transglutaminase 3 [K05620; EC 2.3.2.13]
TGM5 (100676828): transglutaminase 5 [K05622; EC 2.3.2.13]
ABCA12 (100668511): ATP-binding cassette sub-family A member 12 isoform X1 [K05646]
TJP1 (100654164): tight junction protein ZO-1 isoform X1 [K05701]
CLDN17 (100653744): claudin-17 [K06087]
CLDN25 (100653963): LOW QUALITY PROTEIN: putative claudin-25 [K06087]
CLDN15 (100654338): claudin-15 [K06087]
CLDN12 (100658380): claudin-12 [K06087]
CLDN1 (100658687): claudin-1 [K06087]
CLDN16 (100658972): LOW QUALITY PROTEIN: claudin-16 [K06087]
CLDN24 (100659448): putative claudin-24 [K06087]
CLDN11 (100661652): claudin-11 [K06087]
CLDN10 (100662280): claudin-10 isoform X2 [K06087]
CLDN20 (100664611): claudin-20 [K06087]
CLDN19 (100665339): claudin-19 isoform X1 [K06087]
CLDN18 (100666302): claudin-18 isoform X2 [K06087]
CLDN14 (100666396): claudin-14 [K06087]
CLDN4 (100667046): claudin-4 [K06087]
CLDN6 (100667339): claudin-6 [K06087]
CLDN5 (100670177): claudin-5 [K06087]
100670825: claudin-22 [K06087]
CLDN23 (100672049): claudin-23 [K06087]
CLDN2 (100673495): claudin-2 [K06087]
CLDN3 (100676163): claudin-3 [K06087]
CLDN8 (100677736): claudin-8 [K06087]
CLDN9 (104846614): claudin-9 [K06087]
CLDN7 (111752494): claudin-7 [K06087]
OCLN (100657237): occludin [K06088]
COL4A3 (100664111): collagen alpha-3(IV) chain [K06237]
COL4A4 (100664398): collagen alpha-4(IV) chain [K06237]
COL4A5 (100667607): collagen alpha-5(IV) chain [K06237]
COL4A6 (100667893): collagen alpha-6(IV) chain [K06237]
COL4A1 (100677472): collagen alpha-1(IV) chain [K06237]
COL4A2 (100677754): LOW QUALITY PROTEIN: collagen alpha-2(IV) chain [K06237]
LAMA5 (100676944): LOW QUALITY PROTEIN: laminin subunit alpha-5 [K06240]
LAMA3 (104845537): laminin subunit alpha-3 [K06240]
111749628: laminin subunit alpha-3-like [K06240]
LAMB3 (100666736): LOW QUALITY PROTEIN: laminin subunit beta-3 [K06244]
LAMC2 (100661346): laminin subunit gamma-2 [K06246]
ITGA6 (100661035): integrin alpha-6 isoform X1 [K06485]
ITGB4 (100671877): LOW QUALITY PROTEIN: integrin beta-4 [K06525]
DSG1 (100675351): desmoglein-1 [K07596]
DSG2 (100657228): desmoglein-2 [K07597]
DSG3 (100657515): LOW QUALITY PROTEIN: desmoglein-3 [K07598]
DSG4 (100657802): desmoglein-4 [K07599]
DSC1 (100675635): desmocollin-1 [K07600]
COL17A1 (100675845): collagen type XVII alpha [K07603]
KRT28 (100659929): keratin, type I cytoskeletal 28 [K07604]
KRT10 (100660212): keratin, type I cytoskeletal 10 [K07604]
KRT20 (100660498): keratin, type I cytoskeletal 20 [K07604]
KRT18 (100660538): keratin, type I cytoskeletal 18 [K07604]
KRT39 (100660790): keratin, type I cytoskeletal 39 [K07604]
KRT40 (100661078): keratin, type I cytoskeletal 40 [K07604]
100666190: keratin, type I cuticular Ha3-I-like [K07604]
100666474: LOW QUALITY PROTEIN: keratin, type I cuticular Ha4 [K07604]
100666757: keratin, type I cuticular Ha1 [K07604]
100667037: LOW QUALITY PROTEIN: keratin, type I cuticular Ha7-like [K07604]
KRT13 (100667605): keratin, type I cytoskeletal 13 isoform X1 [K07604]
KRT19 (100667891): keratin, type I cytoskeletal 19 [K07604]
100667982: keratin, type I cytoskeletal 24-like [K07604]
KRT9 (100668185): LOW QUALITY PROTEIN: keratin, type I cytoskeletal 9 [K07604]
KRT25 (100668268): keratin, type I cytoskeletal 25 [K07604]
100668465: keratin, type I cytoskeletal 17 isoform X1 [K07604]
100668556: keratin, type I cytoskeletal 26 [K07604]
100668742: LOW QUALITY PROTEIN: keratin, type I cytoskeletal 42-like [K07604]
KRT27 (100668836): keratin, type I cytoskeletal 27 [K07604]
KRT12 (100669116): keratin, type I cytoskeletal 12 [K07604]
KRT23 (100669399): keratin, type I cytoskeletal 23 [K07604]
100672540: keratin, type I cuticular Ha3-I [K07604]
KRT38 (100672825): LOW QUALITY PROTEIN: keratin, type I cuticular Ha8 [K07604]
KRT35 (100673107): keratin, type I cuticular Ha5 [K07604]
KRT36 (100673398): keratin, type I cuticular Ha6 [K07604]
KRT15 (100673693): keratin, type I cytoskeletal 15 [K07604]
KRT14 (100673975): keratin, type I cytoskeletal 14 isoform X1 [K07604]
KRT16 (100674252): LOW QUALITY PROTEIN: keratin, type I cytoskeletal 16 [K07604]
KRT32 (111751745): LOW QUALITY PROTEIN: keratin, type I cuticular Ha2-like [K07604]
100655416: keratin, type II cuticular Hb3-like [K07605]
100655701: keratin, type II cuticular Hb1-like [K07605]
100655979: keratin, type II cuticular Hb1 [K07605]
100656268: keratin, type II cuticular Hb5-like isoform X1 [K07605]
100656838: keratin, type II cytoskeletal 5-like [K07605]
100657118: LOW QUALITY PROTEIN: keratin, type II cytoskeletal 75-like [K07605]
KRT5 (100657410): keratin, type II cytoskeletal 6A isoform X11 [K07605]
100657695: keratin, type II cytoskeletal 73 [K07605]
100657984: LOW QUALITY PROTEIN: keratin, type II cytoskeletal 1b-like [K07605]
KRT2 (100658267): keratin, type II cytoskeletal 2 epidermal [K07605]
KRT1 (100658544): keratin, type II cytoskeletal 1 [K07605]
KRT77 (100658825): keratin, type II cytoskeletal 1b [K07605]
100659969: LOW QUALITY PROTEIN: keratin, type II cytoskeletal 2 oral-like [K07605]
KRT4 (100660252): keratin, type II cytoskeletal 4 [K07605]
KRT80 (100664703): keratin, type II cytoskeletal 80 isoform X1 [K07605]
KRT7 (100664994): keratin, type II cytoskeletal 7 [K07605]
100665280: keratin, type II microfibrillar, component 7C [K07605]
100665563: keratin, type II cuticular Hb5 [K07605]
KRT84 (100665847): keratin, type II cuticular Hb4 [K07605]
100666133: keratin, type II cytoskeletal 6A-like isoform X2 [K07605]
100666701: keratin, type II cytoskeletal 6A-like [K07605]
KRT71 (100667273): keratin, type II cytoskeletal 71 [K07605]
KRT74 (100667556): keratin, type II cytoskeletal 74 [K07605]
KRT72 (100667842): keratin, type II cytoskeletal 72 isoform X1 [K07605]
KRT3 (100668133): keratin, type II cytoskeletal 3 isoform X1 [K07605]
KRT79 (100668412): LOW QUALITY PROTEIN: keratin, type II cytoskeletal 79 [K07605]
KRT78 (100668692): keratin, type II cytoskeletal 78 [K07605]
KRT8 (100668972): LOW QUALITY PROTEIN: keratin, type II cytoskeletal 8 [K07605]
ALOX12B (100671589): LOW QUALITY PROTEIN: arachidonate 12-lipoxygenase, 12R-type [K08021; EC 1.13.11.-]
PRSS8 (100661661): prostasin [K08664; EC 3.4.21.-]
ST14 (100654624): suppressor of tumorigenicity protein 14 [K08670; EC 3.4.21.109]
PCSK6 (100673009): proprotein convertase subtilisin/kexin type 6 [K08672; EC 3.4.21.-]
EPHX2 (100658579): bifunctional epoxide hydrolase 2 isoform X1 [K08726; EC 3.3.2.10, 3.1.3.76]
SLC27A4 (100654297): long-chain fatty acid transport protein 4 isoform X2 [K08745; EC 6.2.1.-]
SLC27A1 (100675017): long-chain fatty acid transport protein 1 [K08745; EC 6.2.1.-]
JUP (100666092): junction plakoglobin [K10056]
ELOVL1 (100667896): elongation of very long chain fatty acids protein 1 [K10247; EC 2.3.1.199]
ELOVL4 (100654940): elongation of very long chain fatty acids protein 4 [K10249; EC 2.3.1.199]
DSP (100656995): LOW QUALITY PROTEIN: desmoplakin [K10381]
DST (100665935): dystonin isoform X1 [K10382]
EVPL (100669600): envoplakin [K10383]
FLG2 (100669840): filaggrin [K10384]
FLG (104845867): filaggrin-like [K10384]
LORICRIN (100656515): loricrin [K10385]
PPL (100668377): periplakin [K10386]
PKP1 (100670518): plakophilin-1 [K10387]
PLEC (100673050): LOW QUALITY PROTEIN: plectin [K10388]
100663566: serine/threonine-protein phosphatase 2A regulatory subunit B'' subunit beta [K11583]
PPP2R3A (100668487): LOW QUALITY PROTEIN: serine/threonine-protein phosphatase 2A regulatory subunit B'' subunit alpha [K11583]
PPP2R3C (100670795): serine/threonine-protein phosphatase 2A regulatory subunit B'' subunit gamma isoform X1 [K11583]
PPP2R5A (100659875): serine/threonine-protein phosphatase 2A 56 kDa regulatory subunit alpha isoform [K11584]
PPP2R5D (100659955): serine/threonine-protein phosphatase 2A 56 kDa regulatory subunit delta isoform [K11584]
PPP2R5B (100660424): serine/threonine-protein phosphatase 2A 56 kDa regulatory subunit beta isoform [K11584]
PPP2R5E (100675562): serine/threonine-protein phosphatase 2A 56 kDa regulatory subunit epsilon isoform isoform X1 [K11584]
PPP2R5C (100676500): LOW QUALITY PROTEIN: serine/threonine-protein phosphatase 2A 56 kDa regulatory subunit gamma isoform [K11584]
PKP2 (100666897): plakophilin 2 [K12642]
ABHD5 (100664173): 1-acylglycerol-3-phosphate O-acyltransferase ABHD5 [K13699; EC 2.3.1.51]
COL7A1 (100675093): collagen type VII alpha [K16628]
PNPLA1 (100672854): omega-hydroxyceramide transacylase [K16813; EC 2.3.1.296]
GBA2 (100665677): non-lysosomal glucosylceramidase [K17108; EC 3.2.1.45]
S100A10 (100664363): protein S100-A10 [K17274]
100671951: ultra-long-chain fatty acid omega-hydroxylase [K17731; EC 1.14.14.177]
TCHH (100671270): LOW QUALITY PROTEIN: trichohyalin [K18626]
ALOXE3 (100671875): hydroperoxide isomerase ALOXE3 [K18684; EC 4.2.1.152, 5.4.4.7]
100658228: protein S100-A7-like [K21126]
100658787: protein S100-A7-like [K21126]
S100A8 (100669117): protein S100-A8 [K21127]
S100A9 (100657086): protein S100-A9 [K21128]
EPHX3 (100672531): epoxide hydrolase 3 [K22368; EC 3.3.2.10]
CDSN (100668690): corneodesmosin [K23457]
111750440: hornerin [K23757]
S100A1 (100671105): protein S100-A1 [K23758]
S100A2 (100661648): protein S100-A2 [K23759]
S100A3 (100670255): protein S100-A3 [K23760]
S100A4 (100669966): protein S100-A4 [K23761]
S100A5 (100669681): protein S100-A5 [K23762]
S100A6 (100669400): protein S100-A6 [K23764]
S100A13 (100670820): protein S100-A11/13 [K23765]
S100A11 (100671555): protein S100-A11/13 [K23765]
100657376: protein S100-A12 [K23766]
S100A16 (100670538): protein S100-A16 [K23768]
TCHHL1 (100664079): trichohyalin-like protein 1 [K23769]
SDR9C7 (100658364): short-chain dehydrogenase/reductase family 9C member 7 [K24425; EC 1.1.1.-]
ASPRV1 (100663905): retroviral-like aspartic protease 1 [K24552; EC 3.4.23.-]
CERS3 (100671292): very-long-chain ceramide synthase / ultra-long-chain ceramide synthase [K24622; EC 2.3.1.297, 2.3.1.298]
IVL (104846335): involucrin [K28330]
SPRR4 (111751942): LOW QUALITY PROTEIN: small proline-rich protein 4 [K28331]
100663228: late cornified envelope protein 3C-like [K28332]
104845864: late cornified envelope protein 1A-like [K28332]
111750518: late cornified envelope protein 2A-like [K28332]
KAZN (100656412): kazrin [K28344]
PKP3 (100656936): plakophilin 3 [K28841]
